Arginine and proline metabolism in Pseudopelagicola gijangensis DSM 100564
Subsystem of EMBL GEMs Pseudopelagicola gijangensis DSM 100564, a genome-scale metabolic model of Pseudopelagicola gijangensis DSM 100564. It holds 34 reactions and 29 genes.
The model file names no subsystems; reactions are grouped by the subsystem or pathway that their identifiers have in BiGG, VMH, KEGG or MetaCyc, so a group may be only a fragment of its pathway.

1. Acetylornithine deacetylase (ACODA), EC 3.5.1.16
   N2-Acetyl-L-ornithine + H2O -> Acetate + Ornithine  (cytosol)
   Genes: WP_073248790.1

2. Ornithine carbamoyltransferase (OCBT), EC 2.1.3.3
   Carbamoyl phosphate + Ornithine <-> L-Citrulline + H+ + Phosphate  (cytosol)
   Genes: WP_073251357.1

3. Argininosuccinate synthase (ARGSS), EC 6.3.4.5
   L-Aspartate + ATP + L-Citrulline -> AMP + N(omega)-(L-Arginino)succinate + H+ + Diphosphate  (cytosol)
   Genes: WP_073253407.1

4. Argininosuccinate lyase (ARGSL), EC 4.3.2.1
   N(omega)-(L-Arginino)succinate <-> L-Arginine + Fumarate  (cytosol)
   Genes: WP_073250025.1

5. L Arginine pyruvate transaminase (ARUH), EC 2.6.1.84
   L-Arginine + Pyruvate <-> L-Alanine + 2-Oxoarginine  (cytosol)
   Genes: WP_073251078.1

6. Oxoarginine decarboxylase (OARGDC), EC 4.1.1.75
   H+ + 2-Oxoarginine -> CO2 + 4-Guanidinobutanal  (cytosol)
   Genes: WP_073249091.1

7. 4 Guanidinobutanoate (GDBTALDH), EC 1.2.1.54
   H2O + NAD+ + 4-Guanidinobutanal -> 2 H+ + NADH + 4 Guanidinobutanoate  (cytosol)
   Genes: WP_073249212.1

8. 4-Guanidinobutanoate amidinohydrolase (GUDBUTNAH), EC 3.5.3.7
   H2O + 4 Guanidinobutanoate -> 4-Aminobutanoate + Urea  (cytosol)
   Genes: WP_073248857.1

9. 4-aminobutyrate transaminase (ABTA), EC 2.6.1.19
   4-Aminobutanoate + 2-Oxoglutarate -> L-Glutamate + Succinic semialdehyde  (cytosol)
   Genes: WP_073250702.1 or WP_073250898.1

10. N-acetylglutamate synthase (ACGS), EC 2.3.1.1
   Acetyl-CoA + L-Glutamate -> N-Acetyl-L-glutamate + CoA + H+  (cytosol)
   Genes: WP_073253335.1

11. Acetylglutamate kinase (ACGK), EC 2.7.2.8
   N-Acetyl-L-glutamate + ATP -> N-Acetyl-L-glutamyl 5-phosphate + ADP  (cytosol)
   Genes: WP_073252932.1

12. N-acetyl-g-glutamyl-phosphate reductase (AGPR), EC 1.2.1.38
   N-Acetyl-L-glutamate 5-semialdehyde + NADP+ + Phosphate <-> N-Acetyl-L-glutamyl 5-phosphate + H+ + NADPH  (cytosol)

13. Acetylornithine transaminase (ACOTA), EC 2.6.1.11
   N2-Acetyl-L-ornithine + 2-Oxoglutarate <-> N-Acetyl-L-glutamate 5-semialdehyde + L-Glutamate  (cytosol)
   Genes: WP_073251582.1

14. N-acetylornithine deacetylase (NACODA)
   N-Acetyl-L-glutamate 5-semialdehyde + H2O -> Acetate + L-Glutamate 5-semialdehyde  (cytosol)
   Genes: WP_073248790.1

15. L-glutamate 5-semialdehyde dehydratase (spontaneous) (G5SADs)
   L-Glutamate 5-semialdehyde -> 1-Pyrroline-5-carboxylate + H+ + H2O  (cytosol)
   Genes: none (spontaneous)

16. 1-pyrroline-5-carboxylate dehydrogenase (P5CD), EC 1.5.1.12
   1-Pyrroline-5-carboxylate + 2 H2O + NAD+ -> L-Glutamate + H+ + NADH  (cytosol)
   Genes: WP_073251643.1

17. Glutamate 5-kinase (GLU5K), EC 2.7.2.11
   ATP + L-Glutamate -> ADP + L-Glutamate 5-phosphate  (cytosol)
   Genes: WP_073256241.1

18. Glutamate-5-semialdehyde dehydrogenase (G5SD), EC 1.2.1.41
   L-Glutamate 5-phosphate + H+ + NADPH -> L-Glutamate 5-semialdehyde + NADP+ + Phosphate  (cytosol)
   Genes: WP_073256238.1

19. Pyrroline-5-carboxylate reductase (P5CR), EC 1.5.1.2
   1-Pyrroline-5-carboxylate + 2 H+ + NADPH -> NADP+ + L-Proline  (cytosol)
   Genes: WP_073248989.1

20. Proline dehydrogenase (PROD2), EC 1.5.99.8
   FAD + L-Proline -> 1-Pyrroline-5-carboxylate + FADH2 + H+  (cytosol)
   Genes: WP_073251643.1

21. Succinate-semialdehyde dehydrogenase (NAD) (SSALx), EC 1.2.1.24
   H2O + NAD+ + Succinic semialdehyde -> 2 H+ + NADH + Succinate  (cytosol)
   Genes: WP_073248711.1

22. Succinate-semialdehyde dehydrogenase (NADP) (SSALy), EC 1.2.1.79
   H2O + NADP+ + Succinic semialdehyde -> 2 H+ + NADPH + Succinate  (cytosol)
   Genes: WP_073248711.1 or WP_073250746.1

23. Arginine succinyltransferase (AST), EC 2.3.1.109
   L-Arginine + Succinyl-CoA -> CoA + H+ + N2-Succinyl-L-arginine  (cytosol)

24. Succinylarginine dihydrolase (SADH), EC 3.5.3.23
   2 H+ + 2 H2O + N2-Succinyl-L-arginine -> CO2 + 2 Ammonium + N2-Succinyl-L-ornithine  (cytosol)
   Genes: WP_073251582.1

25. Succinylornithine transaminase (SOTA), EC 2.6.1.81
   2-Oxoglutarate + N2-Succinyl-L-ornithine -> L-Glutamate + N2-Succinyl-L-glutamate 5-semialdehyde  (cytosol)
   Genes: WP_073251582.1

26. Succinylglutamic semialdehyde dehydrogenase (SGSAD), EC 1.2.1.71
   H2O + NAD+ + N2-Succinyl-L-glutamate 5-semialdehyde -> 2 H+ + NADH + N2-Succinyl-L-glutamate  (cytosol)

27. Succinylglutamate desuccinylase (SGDS), EC 3.5.1.96
   H2O + N2-Succinyl-L-glutamate -> L-Glutamate + Succinate  (cytosol)

28. Ornithine cyclodeaminase (ORNCD), EC 4.3.1.12
   Ornithine -> Ammonium + L-Proline  (cytosol)
   Genes: WP_073250884.1 or WP_073251058.1

29. Ornithine transaminase (ORNTA), EC 2.6.1.13
   2-Oxoglutarate + Ornithine -> L-Glutamate + L-Glutamate 5-semialdehyde  (cytosol)
   Genes: WP_073251582.1

30. Agmatinase (AGMT), EC 3.5.3.11
   Agmatine + H2O -> Putrescine + Urea  (cytosol)
   Genes: WP_073250980.1 or WP_073251651.1

31. Putrescine Transaminase (PTRCTA), EC 2.6.1.82
   2-Oxoglutarate + Putrescine -> 4-Aminobutanal + L-Glutamate  (cytosol)

32. Aminobutyraldehyde dehydrogenase (ABUTD), EC 1.2.1.3
   4-Aminobutanal + H2O + NAD+ -> 4-Aminobutanoate + 2 H+ + NADH  (cytosol)
   Genes: WP_073248748.1

33. Aminopeptidase (pro-gly) (AMPTASEPG)
   H2O + L-Prolinylglycine -> Glycine + L-Proline  (cytosol)
   Genes: WP_073250956.1 or WP_073252172.1 or WP_073252485.1

34. Carbamoyl-phosphate synthase (glutamine-hydrolysing) (CBPS), EC 6.3.5.5
   2 ATP + L-Glutamine + H2O + Bicarbonate -> 2 ADP + Carbamoyl phosphate + L-Glutamate + 2 H+ + Phosphate  (cytosol)
   Genes: WP_073249135.1 or WP_073255077.1 or (WP_073249135.1 and WP_073255077.1)

Genes: WP_073250702.1, WP_073250898.1, WP_073248748.1, WP_073252932.1, WP_073253335.1, WP_073248790.1, WP_073251582.1, WP_073250980.1, WP_073251651.1, WP_073250956.1, WP_073252172.1, WP_073252485.1, WP_073250025.1, WP_073253407.1, WP_073251078.1, WP_073249135.1, WP_073255077.1, WP_073256238.1, WP_073249212.1, WP_073256241.1, WP_073248857.1, WP_073249091.1, WP_073251357.1, WP_073250884.1, WP_073251058.1, WP_073251643.1, WP_073248989.1, WP_073248711.1, WP_073250746.1